MapMan bin: Secondary metabolism > terpenoids > carotenoid biosynthesis
Species: Beta vulgaris
Database: MapMan bin assignment (PLAZA 5.0)
Identifier: 9.1.6
Parent bin: Secondary metabolism > terpenoids
Child terms with annotated genes: Secondary metabolism > terpenoids > carotenoid biosynthesis > carotenes (8); Secondary metabolism > terpenoids > carotenoid biosynthesis > xanthophylls (8); Secondary metabolism > terpenoids > carotenoid biosynthesis > apocarotenoids (2)

Secondary metabolism > terpenoids > carotenoid biosynthesis > carotenes (8):
EL10Ac4g10358, EL10Ac7g18238, EL10Ac4g09172, EL10Ac3g07392, EL10Ac4g08913, EL10Ac5g11809, EL10Ac4g10359, EL10Ac3g07193

Secondary metabolism > terpenoids > carotenoid biosynthesis > xanthophylls (8):
EL10Ac2g04567, EL10Ac3g05423, EL10Ac4g09433, EL10Ac4g09803, EL10Ac6g13596, EL10Ac6g15342, EL10Ac6g15742, EL10Ac7g16711

Secondary metabolism > terpenoids > carotenoid biosynthesis > apocarotenoids (2):
EL10Ac2g04335, EL10Ac5g11995
